730.57 (emmamglass/PATHGENN): Glyoxylate and dicarboxylate metabolism
Organism: Pseudactinobacillus ducreyi
5 reactions and 9 genes.
The model file names no subsystems; reactions are grouped by the subsystem or pathway that their identifiers have in BiGG, VMH, KEGG or MetaCyc, so a group may be only a fragment of its pathway.
Gene identifiers with a prefix, such as rsa:RSal33209_0845, appear to be sequence matches in KEGG and can belong to other species.

1. CAT, EC 1.11.1.21, 1.11.1.6
   2 H2O2 => 2 H2O + O2  (cytosol)
   Genes: rsa:RSal33209_0845

2. Aminomethyltransferase, EC 1.4.4.2, 1.8.1.4, 2.1.2.10
   NAD + Glycine + Tetrahydrofolate <=> NADH + CO2 + NH3 + 5-10-Methylenetetrahydrofolate  (cytosol)
   Genes: bsed:DN745_17140 or hdu:HD_1623

3. Nad+ Oxidoreductase, EC 1.17.1.9, 1.2.1.2
   NAD + Formate => NADH + CO2  (cytosol)
   Genes: pmp:Pmu_04710 or cpau:EHF44_02630 or apl:APL_0894 or hdu:HD_1111

4. Phosphoglycolate Phosphatase, Glyoxysomal, EC 3.1.3.18
   2-Phosphoglycolate + H2O => Phosphate + Glycolate  (cytosol)
   Genes: hdu:HD_0176

5. (S)-2-Hydroxy-Acid Oxidase, EC 1.1.3.15
   Glycolate + O2 => Glyoxalate + H2O2  (cytosol)
   Genes: actw:F7P10_35280